# Cell cycle organisation > mitosis and meiosis > metaphase to anaphase transition > Anaphase-Promoting Complex/Cyclosome (APC/C)-dependent ubiquitination > APC/C E3 ubiquitin protein ligase complex

Organism: Calamus simplicifolius
Source: MapMan bin assignment (PLAZA 5.0)

Cell cycle organisation > mitosis and meiosis > metaphase to anaphase transition > Anaphase-Promoting Complex/Cyclosome (APC/C)-dependent ubiquitination > APC/C E3 ubiquitin protein ligase complex > platform subcomplex (5):
CALSI_Maker00020199, CALSI_Maker00026586, CALSI_Maker00027431, CALSI_Maker00026588, CALSI_Maker00029061

Cell cycle organisation > mitosis and meiosis > metaphase to anaphase transition > Anaphase-Promoting Complex/Cyclosome (APC/C)-dependent ubiquitination > APC/C E3 ubiquitin protein ligase complex > arc lamp subcomplex (7):
CALSI_Maker00050551 CALSI_Maker00001953 CALSI_Maker00005459 CALSI_Maker00010737 CALSI_Maker00021105 CALSI_Maker00018956 CALSI_Maker00039242

Cell cycle organisation > mitosis and meiosis > metaphase to anaphase transition > Anaphase-Promoting Complex/Cyclosome (APC/C)-dependent ubiquitination > APC/C E3 ubiquitin protein ligase complex > catalytic core subcomplex (4):
CALSI_Maker00016567, CALSI_Maker00040654, CALSI_Maker00047943, CALSI_Maker00050903

Identifier: 13.3.3.1.1
Parent bin: Cell cycle organisation > mitosis and meiosis > metaphase to anaphase transition > Anaphase-Promoting Complex/Cyclosome (APC/C)-dependent ubiquitination
Child terms with annotated genes: Cell cycle organisation > mitosis and meiosis > metaphase to anaphase transition > Anaphase-Promoting Complex/Cyclosome (APC/C)-dependent ubiquitination > APC/C E3 ubiquitin protein ligase complex > platform subcomplex (5); Cell cycle organisation > mitosis and meiosis > metaphase to anaphase transition > Anaphase-Promoting Complex/Cyclosome (APC/C)-dependent ubiquitination > APC/C E3 ubiquitin protein ligase complex > arc lamp subcomplex (7); Cell cycle organisation > mitosis and meiosis > metaphase to anaphase transition > Anaphase-Promoting Complex/Cyclosome (APC/C)-dependent ubiquitination > APC/C E3 ubiquitin protein ligase complex > catalytic core subcomplex (4)
